A KEGG organism pathway
Organism: Acidithiobacillus sulfuriphilus (Prokaryotes > Bacteria > other Pseudomonadota > Acidithiobacillus)
Derived from the reference map by orthology, which does not show that the pathway is active here.
Only part of this genome's gene assignments is listed here.

[Reactions]
* Ubiquinone + NADH + H+ => Ubiquinol + NAD+. Ubiquinone + NADH + H+ + 4 H+ <=> Ubiquinol + NAD+ + 4 H+ (R11945, EC 7.1.1.2). Catalysed by NADH-quinone oxidoreductase subunit A: EC580_010780; NADH-quinone oxidoreductase subunit C: EC580_010770; NADH-quinone oxidoreductase subunit E: nuoE (EC580_010760); NADH-quinone oxidoreductase subunit F: nuoF (EC580_010755); NADH-quinone oxidoreductase subunit H: nuoH (EC580_010745); NADH-quinone oxidoreductase subunit I: nuoI (EC580_010740); NADH-quinone oxidoreductase subunit K: nuoK (EC580_010730); NADH-quinone oxidoreductase subunit L: nuoL (EC580_010725); NADH-quinone oxidoreductase subunit M: EC580_010720; NADH-quinone oxidoreductase subunit N: nuoN (EC580_010715).

[Other genes on the map]
* ppk1 (EC580_008865): polyphosphate kinase [K00937; EC 2.7.4.1]
* ppa (EC580_011960): inorganic pyrophosphatase [K01507; EC 3.6.1.1]
* atpD (EC580_000275): F-type H+/Na+-transporting ATPase subunit beta [K02112; EC 7.1.2.2, 7.2.2.1]
* atpD (EC580_010535): F-type H+/Na+-transporting ATPase subunit beta [K02112; EC 7.1.2.2, 7.2.2.1]
* atpG (EC580_000270): F0F1 ATP synthase subunit gamma [K02115]
* ppk2 (EC580_007160): polyphosphate kinase [K22468; EC 2.7.4.34]

Name of this pathway: Oxidative phosphorylation - Acidithiobacillus sulfuriphilus
KEGG pathway asuu00190
Class: Metabolism > Energy metabolism

[Modules complete in this genome]
* NADH:quinone oxidoreductase, prokaryotes (M00144)
* F-type ATPase, prokaryotes and chloroplasts (M00157)
